Organism: Marchantia polymorpha
Source: MapMan bin assignment (PLAZA 5.0)

Insertase (1):
Mapoly0032s0093

MapMan bin: Protein translocation > mitochondrion > inner mitochondrion membrane presequence-dependent insertion system
Identifier: 23.2.5
Parent bin: Protein translocation > mitochondrion
Child terms with annotated genes: Protein translocation > mitochondrion > inner mitochondrion membrane presequence-dependent insertion system > membrane insertase (Oxa1) (1)
